Chorismate biosynthesis in Gracilibacillus halophilus YIM-C55.5

Class: Metabolic intermediate biosynthesis. Proteins placed by automatic annotation (unreviewed entries).

Sub-pathway: chorismate from D-erythrose 4-phosphate and phosphoenolpyruvate
Step 2 of 7: 3-dehydroquinate synthase (EC 4.2.3.4). Genes: aroB (J416_04963, N4WMC8)
  7-phospho-2-dehydro-3-deoxy-D-arabino-heptonate = 3-dehydroquinate + phosphate [RHEA:21968]
Step 3 of 7: 3-dehydroquinate dehydratase (EC 4.2.1.10). Genes: aroQ (J416_05513, N4WSV7)
  3-dehydroquinate = 3-dehydroshikimate + H2O [RHEA:21096]
Step 4 of 7: shikimate dehydrogenase (NADP(+)) (EC 1.1.1.25). Genes: aroE (J416_06258, N4WNA2)
  shikimate + NADP(+) = 3-dehydroshikimate + NADPH + H(+) [RHEA:17737]
Step 5 of 7: shikimate kinase (EC 2.7.1.71). Genes: aroK (J416_05573, N4WSW9)
  shikimate + ATP = 3-phosphoshikimate + ADP + H(+) [RHEA:13121]
Step 6 of 7: 3-phosphoshikimate 1-carboxyvinyltransferase (EC 2.5.1.19). Genes: aroA (J416_04943, N4WAJ7)
  3-phosphoshikimate + phosphoenolpyruvate = 5-O-(1-carboxyvinyl)-3-phosphoshikimate + phosphate [RHEA:21256]
Step 7 of 7: chorismate synthase (EC 4.2.3.5). Genes: aroC (J416_04968, N4WAK4)
  5-O-(1-carboxyvinyl)-3-phosphoshikimate = chorismate + phosphate [RHEA:21020]
